One subsystem of EMBL GEMs Streptomyces atratus OK008, a genome-scale metabolic model of Streptomyces atratus OK008: 16 reactions and 19 genes.
The model file names no subsystems; reactions are grouped by the subsystem or pathway that their identifiers have in BiGG, VMH, KEGG or MetaCyc, so a group may be only a fragment of its pathway.

1. Allantoate amidinohydrolase  reversible, EC 3.5.3.4
   Allantoate + H2O <-> (-)-Ureidoglycolate + Urea  (cytosol)
   Genes: WP_037698269.1 or WP_078840270.1

2. Phosphoribosylpyrophosphate synthetase, EC 2.7.6.1
   ATP + Alpha-D-Ribose 5-phosphate <-> AMP + H+ + 5-Phospho-alpha-D-ribose 1-diphosphate  (cytosol)
   Genes: WP_037694829.1

3. ATP phosphoribosyltransferase, EC 2.4.2.17
   ATP + 5-Phospho-alpha-D-ribose 1-diphosphate -> Diphosphate + 1-(5-Phosphoribosyl)-ATP  (cytosol)
   Genes: WP_037696727.1

4. Phosphoribosyl-ATP pyrophosphatase, EC 3.6.1.31
   H2O + 1-(5-Phosphoribosyl)-ATP -> H+ + Diphosphate + 1-(5-Phosphoribosyl)-AMP  (cytosol)
   Genes: C5746_RS07640 [WP_018524273_1]

5. Phosphoribosyl-AMP cyclohydrolase, EC 3.5.4.19
   H2O + 1-(5-Phosphoribosyl)-AMP -> 1-(5-Phosphoribosyl)-5-[(5-phosphoribosylamino)methylideneamino]imidazole-4-carboxamide  (cytosol)
   Genes: WP_037699052.1

6. 1-(5-phosphoribosyl)-5-[(5-phosphoribosylamino)methylideneamino)imidazole-4-carboxamide isomerase, EC 5.3.1.16
   1-(5-Phosphoribosyl)-5-[(5-phosphoribosylamino)methylideneamino]imidazole-4-carboxamide <-> 5-[(5-phospho-1-deoxyribulos-1-ylamino)methylideneamino]-1-(5-phosphoribosyl)imidazole-4-carboxamide  (cytosol)
   Genes: WP_037699035.1

7. Imidazole-glycerol-3-phosphate synthase, EC 4.1.3.-
   L-Glutamine + 5-[(5-phospho-1-deoxyribulos-1-ylamino)methylideneamino]-1-(5-phosphoribosyl)imidazole-4-carboxamide -> 5-Amino-1-(5-Phospho-D-ribosyl)imidazole-4-carboxamide + D-erythro-1-(Imidazol-4-yl)glycerol 3-phosphate + L-Glutamate + H+  (cytosol)
   Genes: WP_037699039.1

8. Imidazoleglycerol-phosphate dehydratase, EC 4.2.1.19
   D-erythro-1-(Imidazol-4-yl)glycerol 3-phosphate -> H2O + 3-(Imidazol-4-yl)-2-oxopropyl phosphate  (cytosol)
   Genes: WP_037699025.1

9. Histidinol-phosphate transaminase, EC 2.6.1.9
   L-Glutamate + 3-(Imidazol-4-yl)-2-oxopropyl phosphate -> 2-Oxoglutarate + L-Histidinol phosphate  (cytosol)
   Genes: WP_037691645.1 or WP_037699023.1 or WP_037702218.1

10. Histidinol-phosphatase, EC 3.1.3.15
   H2O + L-Histidinol phosphate -> L-Histidinol + Phosphate  (cytosol)
   Genes: WP_037701233.1

11. Histidinol dehydrogenase, EC 1.1.1.23
   H2O + L-Histidinol + 2 Nicotinamide adenine dinucleotide -> 3 H+ + L-Histidine + 2 Nicotinamide adenine dinucleotide - reduced  (cytosol)
   Genes: WP_037699021.1

12. Histidase r, EC 4.3.1.3
   L-Histidine -> Ammonium + Urocanate  (cytosol)
   Genes: WP_037697898.1 or WP_078839839.1

13. Urocanase, EC 4.2.1.49
   H2O + Urocanate -> 4-Imidazolone-5-propanoate  (cytosol)
   Genes: WP_037697827.1

14. Imidazolonepropionase, EC 3.5.2.7
   H2O + 4-Imidazolone-5-propanoate -> H+ + N-Formimidoyl-L-glutamate  (cytosol)
   Genes: WP_037697823.1

15. FORGLUIH, EC 3.5.3.13
   2 H+ + H2O + N-Formimidoyl-L-glutamate -> Ammonia + N-Formyl-L-glutamate  (cytosol)
   Genes: WP_037697825.1

16. N-Formyl-L-glutamate amidohydrolase, EC 3.5.1.68
   H2O + N-Formyl-L-glutamate -> Formate + L-Glutamate + 2 H+  (cytosol)

Subsystem: Histidine metabolism